Lysine degradation - Arcanobacterium wilhelmae
KEGG pathway awl00310
Organism: Arcanobacterium wilhelmae (Prokaryotes > Bacteria > Actinomycetota > Arcanobacterium)
The steps and any description are KEGG's general ones. This genome's genes are matched to them by orthology.
Class: Metabolism > Amino acid metabolism

Reactions
- 5-Oxopentanoate <=> Glutarate. 5-Oxopentanoate + NAD+ + H2O <=> Glutarate + NADH + H+ (R02401, EC 1.2.1.20). Catalysed by succinate-semialdehyde dehydrogenase / glutarate-semialdehyde dehydrogenase: P8A24_03515, P8A24_03770.
- Enzyme N6-(dihydrolipoyl)lysine => Enzyme N6-(lipoyl)lysine. Enzyme N6-(dihydrolipoyl)lysine + NAD+ <=> Enzyme N6-(lipoyl)lysine + NADH + H+ (R07618, EC 1.8.1.4). Catalysed by dihydrolipoyl dehydrogenase: lpdA (P8A24_05305).
